MapMan bin: Cell cycle organisation > organelle division > plastid division > FtsZ ring placement > assembly regulator (PARC6)
Species: Malus domestica
Database: MapMan bin assignment (PLAZA 5.0)
Identifier: 13.6.1.2.6
Parent bin: Cell cycle organisation > organelle division > plastid division > FtsZ ring placement

Genes assigned to this bin (2):
- MD14G1245800
- MD06G1239700
